# Terpenoid backbone biosynthesis - Sideroxydans sp. CL21
KEGG pathway side00900
Organism: Sideroxydans sp. CL21 (Prokaryotes > Bacteria > Pseudomonadota > Betaproteobacteria)
Derived from the reference map by orthology, which does not show that the pathway is active here.
Class: Metabolism > Metabolism of terpenoids and polyketides

Terpenoids, also known as isoprenoids, are a large class of natural products consisting of isoprene (C5) units. There are two biosynthetic pathways, the mevalonate pathway and the non-mevalonate pathway or the MEP/DOXP pathway, for the terpenoid building blocks: isopentenyl diphosphate (IPP) and dimethylallyl diphosphate (DMAPP). The action of prenyltransferases then generates higher-order building blocks: geranyl diphosphate (GPP), farsenyl diphosphate (FPP), and geranylgeranyl diphosphate (GGPP), which are the precursors of monoterpenoids (C10), sesquiterpenoids (C15), and diterpenoids (C20), respectively. Condensation of these building blocks gives rise to the precursors of sterols (C30) and carotenoids (C40). The MEP/DOXP pathway is absent in higher animals and fungi, but in green plants the MEP/DOXP and mevalonate pathways co-exist in separate cellular compartments. The MEP/DOXP pathway, operating in the plastids, is responsible for the formation of essential oil monoterpenes and linalyl acetate, some sesquiterpenes, diterpenes, and carotenoids and phytol. The mevalonate pathway, operating in the cytosol, gives rise to triterpenes, sterols, and most sesquiterpenes.

## C10-C20 isoprenoid biosynthesis, bacteria (module M00364, partly present)
(1) Dimethylallyl diphosphate + Isopentenyl diphosphate => Geranyl diphosphate. Dimethylallyl diphosphate + Isopentenyl diphosphate <=> Diphosphate + Geranyl diphosphate (R01658, EC 2.5.1.1). Catalysed by farnesyl diphosphate synthase: source:FIG (SIDCL21_2906).
(2) Geranyl diphosphate + Isopentenyl diphosphate => trans,trans-Farnesyl diphosphate. Geranyl diphosphate + Isopentenyl diphosphate <=> Diphosphate + trans,trans-Farnesyl diphosphate (R02003, EC 2.5.1.10). Catalysed by farnesyl diphosphate synthase: source:FIG.
(3) trans,trans-Farnesyl diphosphate + Isopentenyl diphosphate => Geranylgeranyl diphosphate. Reaction R02061. No gene is listed for this step.

## Further reactions
- 1-Deoxy-D-xylulose 5-phosphate => 2-C-Methyl-D-erythritol 4-phosphate. 2-C-Methyl-D-erythritol 4-phosphate + NADP+ <=> 1-Deoxy-D-xylulose 5-phosphate + NADPH + H+ (R05688, EC 1.1.1.267). Catalysed by 1-deoxy-D-xylulose-5-phosphate reductoisomerase: source:FIG (SIDCL21_2020).
- 1-Hydroxy-2-methyl-2-butenyl 4-diphosphate => Isopentenyl diphosphate. 1-Hydroxy-2-methyl-2-butenyl 4-diphosphate + 2 Reduced ferredoxin + 2 H+ <=> Isopentenyl diphosphate + 2 Oxidized ferredoxin + H2O (R05884, EC 1.17.7.4). Catalysed by 4-hydroxy-3-methylbut-2-en-1-yl diphosphate reductase: source:FIG (SIDCL21_2257).
- 1-Hydroxy-2-methyl-2-butenyl 4-diphosphate => Dimethylallyl diphosphate. Dimethylallyl diphosphate + 2 Oxidized ferredoxin + H2O <=> 1-Hydroxy-2-methyl-2-butenyl 4-diphosphate + 2 Reduced ferredoxin + 2 H+ (R08210, EC 1.17.7.4). Catalysed by 4-hydroxy-3-methylbut-2-en-1-yl diphosphate reductase: source:FIG.
- trans,trans-Farnesyl diphosphate => di-trans,poly-cis-Undecaprenyl diphosphate. trans,trans-Farnesyl diphosphate + 8 Isopentenyl diphosphate <=> di-trans,poly-cis-Undecaprenyl diphosphate + 8 Diphosphate (R06447, EC 2.5.1.31). Catalysed by undecaprenyl diphosphate synthase: source:FIG (SIDCL21_2022).
- S-Farnesyl protein => Protein C-terminal S-farnesyl-L-cysteine. S-Farnesyl protein + H2O <=> Protein C-terminal S-farnesyl-L-cysteine + Peptide (R09845, EC 3.4.24.84). Catalysed by STE24 endopeptidase: source:FIG (SIDCL21_2457).
